EMBL GEMs Nautella italica CECT 7645: Cell Envelope Biosynthesis
Organism: Nautella italica CECT 7645
124 reactions and 49 genes.
The model file names no subsystems; reactions are grouped by the subsystem or pathway that their identifiers have in BiGG, VMH, KEGG or MetaCyc, so a group may be only a fragment of its pathway.

- Acetoacetyl-ACP + H+ + Nicotinamide adenine dinucleotide phosphate - reduced ⇌ (3R)-3-Hydroxyacyl-[acyl-carrier protein] + Nicotinamide adenine dinucleotide phosphate in the cytosol. 3-oxoacyl-[acyl-carrier-protein] reductase (n-C4:0) (EC 1.1.1.100), encoded by phbB or KUV39_RS11225 or fabG or WP_027238781.1 or WP_050685911.1.
- (3R)-3-Hydroxyacyl-[acyl-carrier protein] → But-2-enoyl-[acyl-carrier protein] + H2O in the cytosol. 3-hydroxyacyl-[acyl-carrier-protein] dehydratase (n-C4:0) (EC 4.2.1.58), encoded by WP_008558920.1 or fabA.
- But-2-enoyl-[acyl-carrier protein] + H+ + Nicotinamide adenine dinucleotide - reduced → Butyryl-ACP (n-C4:0ACP) + Nicotinamide adenine dinucleotide in the cytosol. Enoyl-[acyl-carrier-protein] reductase (NADH) (n-C4:0) (EC 2.3.1.-), encoded by WP_008561571.1 or WP_050686042.1.
- Butyryl-ACP (n-C4:0ACP) + H+ + Malonyl-[acyl-carrier protein] → 3-Oxohexanoyl-[acyl-carrier protein] + Acyl carrier protein + CO2 in the cytosol. 3-oxoacyl-[acyl-carrier-protein] synthase (n-C6:0) (EC 2.3.1.86), encoded by WP_008560803.1 or fabF or WP_008562611.1 or KUV39_RS01120.
- 3-Oxohexanoyl-[acyl-carrier protein] + H+ + Nicotinamide adenine dinucleotide phosphate - reduced ⇌ (R)-3-Hydroxyhexanoyl-[acyl-carrier protein] + Nicotinamide adenine dinucleotide phosphate in the cytosol. 3-oxoacyl-[acyl-carrier-protein] reductase (n-C6:0) (EC 2.3.1.86), encoded by phbB or KUV39_RS11225 or fabG or WP_027238781.1 or WP_050685911.1.
- (R)-3-Hydroxyhexanoyl-[acyl-carrier protein] → H2O + Trans-Hex-2-enoyl-[acyl-carrier protein] in the cytosol. 3-hydroxyacyl-[acyl-carrier-protein] dehydratase (n-C6:0) (EC 4.2.1.59), encoded by WP_008558920.1 or fabA.
- H+ + Nicotinamide adenine dinucleotide - reduced + Trans-Hex-2-enoyl-[acyl-carrier protein] → Hexanoyl-ACP (n-C6:0ACP) + Nicotinamide adenine dinucleotide in the cytosol. Enoyl-[acyl-carrier-protein] reductase (NADH) (n-C6:0) (EC 2.3.1.-), encoded by WP_008561571.1 or WP_050686042.1.
- H+ + Hexanoyl-ACP (n-C6:0ACP) + Malonyl-[acyl-carrier protein] → 3-Oxooctanoyl-[acyl-carrier protein] + Acyl carrier protein + CO2 in the cytosol. 3-oxoacyl-[acyl-carrier-protein] synthase (n-C8:0) (EC 2.3.1.86), encoded by WP_008560803.1 or fabF or WP_008562611.1 or KUV39_RS01120.
- 3-Oxooctanoyl-[acyl-carrier protein] + H+ + Nicotinamide adenine dinucleotide phosphate - reduced ⇌ (R)-3-Hydroxyoctanoyl-[acyl-carrier protein] + Nicotinamide adenine dinucleotide phosphate in the cytosol. 3-oxoacyl-[acyl-carrier-protein] reductase (n-C8:0) (EC 2.3.1.86), encoded by phbB or KUV39_RS11225 or fabG or WP_027238781.1 or WP_050685911.1.
- (R)-3-Hydroxyoctanoyl-[acyl-carrier protein] → H2O + Trans-Oct-2-enoyl-[acyl-carrier protein] in the cytosol. 3-hydroxyacyl-[acyl-carrier-protein] dehydratase (n-C8:0) (EC 4.2.1.59), encoded by WP_008558920.1 or fabA.
- H+ + Nicotinamide adenine dinucleotide - reduced + Trans-Oct-2-enoyl-[acyl-carrier protein] → Nicotinamide adenine dinucleotide + Octanoyl-ACP (n-C8:0ACP) in the cytosol. Enoyl-[acyl-carrier-protein] reductase (NADH) (n-C8:0) (EC 2.3.1.-), encoded by WP_008561571.1 or WP_050686042.1.
- H+ + Malonyl-[acyl-carrier protein] + Octanoyl-ACP (n-C8:0ACP) → 3-Oxodecanoyl-[acyl-carrier protein] + Acyl carrier protein + CO2 in the cytosol. 3-oxoacyl-[acyl-carrier-protein] synthase (n-C10:0) (EC 2.3.1.86), encoded by WP_008560803.1 or fabF or WP_008562611.1 or KUV39_RS01120.
- 3-Oxodecanoyl-[acyl-carrier protein] + H+ + Nicotinamide adenine dinucleotide phosphate - reduced ⇌ (R)-3-Hydroxydecanoyl-[acyl-carrier protein] + Nicotinamide adenine dinucleotide phosphate in the cytosol. 3-oxoacyl-[acyl-carrier-protein] reductase (n-C10:0) (EC 2.3.1.86), encoded by phbB or KUV39_RS11225 or fabG or WP_027238781.1 or WP_050685911.1.
- (R)-3-Hydroxydecanoyl-[acyl-carrier protein] → H2O + Trans-Dec-2-enoyl-[acyl-carrier protein] in the cytosol. 3-hydroxyacyl-[acyl-carrier-protein] dehydratase (n-C10:0) (EC 4.2.1.59), encoded by WP_008558920.1 or fabA.
- H+ + Nicotinamide adenine dinucleotide - reduced + Trans-Dec-2-enoyl-[acyl-carrier protein] → Decanoyl-ACP (n-C10:0ACP) + Nicotinamide adenine dinucleotide in the cytosol. Enoyl-[acyl-carrier-protein] reductase (NADH) (n-C10:0) (EC 2.3.1.-), encoded by WP_008561571.1 or WP_050686042.1.
- Decanoyl-ACP (n-C10:0ACP) + H+ + Malonyl-[acyl-carrier protein] → 3-Oxododecanoyl-[acyl-carrier protein] + Acyl carrier protein + CO2 in the cytosol. 3-oxoacyl-[acyl-carrier-protein] synthase (n-C12:0) (EC 2.3.1.86), encoded by WP_008560803.1 or fabF or WP_008562611.1 or KUV39_RS01120.
- 3-Oxododecanoyl-[acyl-carrier protein] + H+ + Nicotinamide adenine dinucleotide phosphate - reduced ⇌ (R)-3-Hydroxydodecanoyl-[acyl-carrier protein] + Nicotinamide adenine dinucleotide phosphate in the cytosol. 3-oxoacyl-[acyl-carrier-protein] reductase (n-C12:0) (EC 2.3.1.86), encoded by phbB or KUV39_RS11225 or fabG or WP_027238781.1 or WP_050685911.1.
- (R)-3-Hydroxydodecanoyl-[acyl-carrier protein] → H2O + Trans-Dodec-2-enoyl-[acyl-carrier protein] in the cytosol. 3-hydroxyacyl-[acyl-carrier-protein] dehydratase (n-C12:0) (EC 4.2.1.59), encoded by WP_008558920.1 or fabA.
- H+ + Nicotinamide adenine dinucleotide - reduced + Trans-Dodec-2-enoyl-[acyl-carrier protein] → Dodecanoyl-ACP (n-C12:0ACP) + Nicotinamide adenine dinucleotide in the cytosol. Enoyl-[acyl-carrier-protein] reductase (NADH) (n-C12:0) (EC 2.3.1.-), encoded by WP_008561571.1 or WP_050686042.1.
- Dodecanoyl-ACP (n-C12:0ACP) + H+ + Malonyl-[acyl-carrier protein] → 3-Oxotetradecanoyl-[acyl-carrier protein] + Acyl carrier protein + CO2 in the cytosol. 3-oxoacyl-[acyl-carrier-protein] synthase (n-C14:0) (EC 2.3.1.86), encoded by WP_008560803.1 or fabF or WP_008562611.1 or KUV39_RS01120.
- 3-Oxotetradecanoyl-[acyl-carrier protein] + H+ + Nicotinamide adenine dinucleotide phosphate - reduced ⇌ (R)-3-Hydroxytetradecanoyl-[acyl-carrier protein] + Nicotinamide adenine dinucleotide phosphate in the cytosol. 3-oxoacyl-[acyl-carrier-protein] reductase (n-C14:0) (EC 2.3.1.86), encoded by phbB or KUV39_RS11225 or fabG or WP_027238781.1 or WP_050685911.1.
- (R)-3-Hydroxytetradecanoyl-[acyl-carrier protein] → H2O + Trans-Tetradec-2-enoyl-[acyl-carrier protein] in the cytosol. 3-hydroxyacyl-[acyl-carrier-protein] dehydratase (n-C14:0) (EC 4.2.1.59), encoded by WP_008558920.1 or fabA.
- H+ + Nicotinamide adenine dinucleotide - reduced + Trans-Tetradec-2-enoyl-[acyl-carrier protein] → Myristoyl-ACP (n-C14:0ACP) + Nicotinamide adenine dinucleotide in the cytosol. Enoyl-[acyl-carrier-protein] reductase (NADH) (n-C14:0) (EC 2.3.1.-), encoded by WP_008561571.1 or WP_050686042.1.
- H+ + Malonyl-[acyl-carrier protein] + Myristoyl-ACP (n-C14:0ACP) → 3-Oxohexadecanoyl-[acyl-carrier protein] + Acyl carrier protein + CO2 in the cytosol. 3-oxoacyl-[acyl-carrier-protein] synthase (n-C16:0) (EC 2.3.1.86), encoded by WP_008560803.1 or fabF or WP_008562611.1 or KUV39_RS01120.
- 3-Oxohexadecanoyl-[acyl-carrier protein] + H+ + Nicotinamide adenine dinucleotide phosphate - reduced ⇌ R-3-hydroxypalmitoyl-[acyl-carrier protein] + Nicotinamide adenine dinucleotide phosphate in the cytosol. 3-oxoacyl-[acyl-carrier-protein] reductase (n-C16:0) (EC 2.3.1.86), encoded by phbB or KUV39_RS11225 or fabG or WP_027238781.1 or WP_050685911.1.
- R-3-hydroxypalmitoyl-[acyl-carrier protein] → H2O + Trans-Hexadec-2-enoyl-[acyl-carrier protein] in the cytosol. 3-hydroxyacyl-[acyl-carrier-protein] dehydratase (n-C16:0) (EC 4.2.1.59), encoded by WP_008558920.1 or fabA.
- H+ + Nicotinamide adenine dinucleotide - reduced + Trans-Hexadec-2-enoyl-[acyl-carrier protein] → Nicotinamide adenine dinucleotide + Palmitoyl-ACP (n-C16:0ACP) in the cytosol. Enoyl-[acyl-carrier-protein] reductase (NADH) (n-C16:0) (EC 1.3.1.9), encoded by WP_008561571.1 or WP_050686042.1.
- H+ + Malonyl-[acyl-carrier protein] + Palmitoyl-ACP (n-C16:0ACP) → 3-Oxooctadecanoyl-[acyl-carrier protein] + Acyl carrier protein + CO2 in the cytosol. 3-oxoacyl-[acyl-carrier-protein] synthase (n-C18:0) (EC 2.3.1.41), encoded by WP_008560803.1 or fabF or WP_008562611.1 or KUV39_RS01120.
- 3-Oxooctadecanoyl-[acyl-carrier protein] + H+ + Nicotinamide adenine dinucleotide phosphate - reduced ⇌ (R)-3-Hydroxyoctadecanoyl-[acyl-carrier protein] + Nicotinamide adenine dinucleotide phosphate in the cytosol. 3-oxoacyl-[acyl-carrier-protein] reductase (n-C18:0) (EC 1.1.1.100), encoded by phbB or KUV39_RS11225 or fabG or WP_027238781.1 or WP_050685911.1.
- (R)-3-Hydroxyoctadecanoyl-[acyl-carrier protein] → H2O + Trans-octadec-2-enoyl-[acyl-carrier protein] in the cytosol. 3-hydroxyacyl-[acyl-carrier-protein] dehydratase (n-C18:0) (EC 4.2.1.61), encoded by WP_008558920.1 or fabA.
- H+ + Nicotinamide adenine dinucleotide - reduced + Trans-octadec-2-enoyl-[acyl-carrier protein] → Nicotinamide adenine dinucleotide + Octadecanoyl-ACP (n-C18:0ACP) in the cytosol. Enoyl-[acyl-carrier-protein] reductase (NADH) (n-C18:0) (EC 1.3.1.9), encoded by WP_008561571.1 or WP_050686042.1.
- H+ + Nicotinamide adenine dinucleotide phosphate - reduced + Trans-octadec-2-enoyl-[acyl-carrier protein] → Nicotinamide adenine dinucleotide phosphate + Octadecanoyl-ACP (n-C18:0ACP) in the cytosol. Enoyl-[acyl-carrier-protein] reductase (NADPH) (n-C18:0) (EC 1.3.1.10), encoded by WP_008561571.1.
- Acyl carrier protein + ATP + Tetradecenoate (n-C14:1) → AMP + Diphosphate + Cis-tetradec-7-enoyl-[acyl-carrier protein] (n-C14:1) in the cytosol. Acyl-[acyl-carrier-protein] synthetase  (n-C14:1) (EC 6.2.1.20), no gene assigned.
- H+ + Malonyl-[acyl-carrier protein] + Cis-tetradec-7-enoyl-[acyl-carrier protein] (n-C14:1) → 3-oxo-cis-palm-9-eoyl-[acyl-carrier protein] + Acyl carrier protein + CO2 in the cytosol. 3-oxoacyl-[acyl-carrier-protein] synthase (n-C16:1) (EC 2.3.1.41), encoded by WP_008560803.1 or fabF or WP_008562611.1 or KUV39_RS01120.
- 3-oxo-cis-palm-9-eoyl-[acyl-carrier protein] + H+ + Nicotinamide adenine dinucleotide phosphate - reduced → (R)-3-hydroxy-cis-palm-9-eoyl-[acyl-carrier protein] + Nicotinamide adenine dinucleotide phosphate in the cytosol. 3-oxoacyl-[acyl-carrier-protein] reductase (n-C16:1) (EC 1.1.1.100), encoded by phbB or KUV39_RS11225 or fabG or WP_027238781.1 or WP_050685911.1.
- (R)-3-hydroxy-cis-palm-9-eoyl-[acyl-carrier protein] → H2O + Trans-3-cis-9-palmitoleoyl-[acyl-carrier protein] in the cytosol. 3-hydroxyacyl-[acyl-carrier-protein] dehydratase (n-C16:1) (EC 4.2.1.61), encoded by WP_008558920.1 or fabA.
- H+ + Nicotinamide adenine dinucleotide - reduced + Trans-3-cis-9-palmitoleoyl-[acyl-carrier protein] → Cis-hexadec-9-enoyl-[acyl-carrier protein] (n-C16:1) + Nicotinamide adenine dinucleotide in the cytosol. Enoyl-[acyl-carrier-protein] reductase (NADH) (n-C16:1) (EC 1.3.1.9), encoded by WP_008561571.1 or WP_050686042.1.
- H+ + Cis-hexadec-9-enoyl-[acyl-carrier protein] (n-C16:1) + Malonyl-[acyl-carrier protein] → 3-oxo-cis-vacc-11-enoyl-[acyl-carrier protein] + Acyl carrier protein + CO2 in the cytosol. 3-oxoacyl-[acyl-carrier-protein] synthase (n-C18:1) (EC 2.3.1.179), encoded by WP_008560803.1 or fabF or WP_008562611.1 or KUV39_RS01120.
- 3-oxo-cis-vacc-11-enoyl-[acyl-carrier protein] + H+ + Nicotinamide adenine dinucleotide phosphate - reduced → (R)-3-hydroxy-cis-vacc-11-enoyl-[acyl-carrier protein] + Nicotinamide adenine dinucleotide phosphate in the cytosol. 3-oxoacyl-[acyl-carrier-protein] reductase (n-C18:1) (EC 1.1.1.100), encoded by phbB or KUV39_RS11225 or fabG or WP_027238781.1 or WP_050685911.1.
- (R)-3-hydroxy-cis-vacc-11-enoyl-[acyl-carrier protein] → H2O + Trans-3-cis-11-vacceoyl-[acyl-carrier protein] in the cytosol. 3-hydroxyacyl-[acyl-carrier-protein] dehydratase (n-C18:1) (EC 4.2.1.61), encoded by WP_008558920.1 or fabA.
- H+ + Nicotinamide adenine dinucleotide - reduced + Trans-3-cis-11-vacceoyl-[acyl-carrier protein] → Nicotinamide adenine dinucleotide + Cis-octadec-11-enoyl-[acyl-carrier protein] (n-C18:1) in the cytosol. Enoyl-[acyl-carrier-protein] reductase (NADH) (n-C18:1) (EC 1.3.1.9), encoded by WP_008561571.1 or WP_050686042.1.
- H+ + Nicotinamide adenine dinucleotide phosphate - reduced + Trans-3-cis-11-vacceoyl-[acyl-carrier protein] → Nicotinamide adenine dinucleotide phosphate + Cis-octadec-11-enoyl-[acyl-carrier protein] (n-C18:1) in the cytosol. Enoyl-[acyl-carrier-protein] reductase (NADPH) (n-C18:1) (EC 1.3.1.10), encoded by WP_008561571.1.
- Acyl carrier protein + ATP + Octadecanoate (n-C18:0) → AMP + Octadecanoyl-ACP (n-C18:0ACP) + Diphosphate in the cytosol. Acyl-[acyl-carrier-protein] synthetase  (n-C18:0) (EC 6.2.1.20), no gene assigned.
- Acyl carrier protein + ATP + Dodecanoate (n-C12:0) → AMP + Dodecanoyl-ACP (n-C12:0ACP) + Diphosphate in the cytosol. Acyl-[acyl-carrier-protein] synthetase  (n-C12:0) (EC 6.2.1.), no gene assigned.
- Acyl carrier protein + ATP + Decanoate (n-C10:0) → AMP + Decanoyl-ACP (n-C10:0ACP) + Diphosphate in the cytosol. Acyl-[acyl-carrier-protein] synthetase  (n-C10:0) (EC 6.2.1.20), no gene assigned.
- Acyl carrier protein + ATP + Octanoate (n-C8:0) → AMP + Octanoyl-ACP (n-C8:0ACP) + Diphosphate in the cytosol. Acyl-[acyl-carrier-protein] synthetase  (n-C8:0) (EC 6.2.1.), no gene assigned.
- H+ + Nicotinamide adenine dinucleotide phosphate - reduced + Trans-3-cis-9-palmitoleoyl-[acyl-carrier protein] → Cis-hexadec-9-enoyl-[acyl-carrier protein] (n-C16:1) + Nicotinamide adenine dinucleotide phosphate in the cytosol. Enoyl-[acyl-carrier-protein] reductase (NADPH) (n-C16:1) (EC 1.3.1.10), encoded by WP_008561571.1.
- H+ + Nicotinamide adenine dinucleotide phosphate - reduced + Trans-Hexadec-2-enoyl-[acyl-carrier protein] → Nicotinamide adenine dinucleotide phosphate + Palmitoyl-ACP (n-C16:0ACP) in the cytosol. Enoyl-[acyl-carrier-protein] reductase (NADPH) (n-C16:0) (EC 1.3.1.10), encoded by WP_008561571.1.
- H+ + Nicotinamide adenine dinucleotide phosphate - reduced + Trans-Tetradec-2-enoyl-[acyl-carrier protein] → Myristoyl-ACP (n-C14:0ACP) + Nicotinamide adenine dinucleotide phosphate in the cytosol. Enoyl-[acyl-carrier-protein] reductase (NADPH) (n-C14:0) (EC 2.3.1.86), encoded by WP_008561571.1.
- H+ + Nicotinamide adenine dinucleotide phosphate - reduced + Trans-Dodec-2-enoyl-[acyl-carrier protein] → Dodecanoyl-ACP (n-C12:0ACP) + Nicotinamide adenine dinucleotide phosphate in the cytosol. Enoyl-[acyl-carrier-protein] reductase (NADPH) (n-C12:0) (EC 2.3.1.86), encoded by WP_008561571.1.
- H+ + Nicotinamide adenine dinucleotide phosphate - reduced + Trans-Dec-2-enoyl-[acyl-carrier protein] → Decanoyl-ACP (n-C10:0ACP) + Nicotinamide adenine dinucleotide phosphate in the cytosol. Enoyl-[acyl-carrier-protein] reductase (NADPH) (n-C10:0) (EC 2.3.1.86), encoded by WP_008561571.1.
- Trans-Dec-2-enoyl-[acyl-carrier protein] ⇌ Cis-dec-3-enoyl-[acyl-carrier protein] (n-C10:1) in the cytosol. Trans-2-decenoyl-ACP isomerase, encoded by WP_008558920.1 or fabA.
- Cis-dec-3-enoyl-[acyl-carrier protein] (n-C10:1) + H+ + Malonyl-[acyl-carrier protein] → 3-oxo-cis-dodec-5-enoyl-[acyl-carrier protein] + Acyl carrier protein + CO2 in the cytosol. 3-oxoacyl-[acyl-carrier-protein] synthase (n-C12:1) (EC 2.3.1.41), encoded by WP_008560803.1 or fabF or WP_008562611.1 or KUV39_RS01120.
- 3-oxo-cis-dodec-5-enoyl-[acyl-carrier protein] + H+ + Nicotinamide adenine dinucleotide phosphate - reduced → (R)-3-hydroxy-cis-dodec-5-enoyl-[acyl-carrier protein] + Nicotinamide adenine dinucleotide phosphate in the cytosol. 3-oxoacyl-[acyl-carrier-protein] reductase (n-C12:1) (EC 1.1.1.100), encoded by phbB or KUV39_RS11225 or fabG or WP_027238781.1 or WP_050685911.1.
- (R)-3-hydroxy-cis-dodec-5-enoyl-[acyl-carrier protein] → H2O + Trans-3-cis-5-dodecenoyl-[acyl-carrier protein] in the cytosol. 3-hydroxyacyl-[acyl-carrier-protein] dehydratase (n-C12:1) (EC 4.2.1.61), encoded by WP_008558920.1 or fabA.
- H+ + Nicotinamide adenine dinucleotide - reduced + Trans-3-cis-5-dodecenoyl-[acyl-carrier protein] → Cis-dodec-5-enoyl-[acyl-carrier protein] (n-C12:1) + Nicotinamide adenine dinucleotide in the cytosol. Enoyl-[acyl-carrier-protein] reductase (NADH) (n-C12:1) (EC 1.3.1.9), encoded by WP_008561571.1 or WP_050686042.1.
- Cis-dodec-5-enoyl-[acyl-carrier protein] (n-C12:1) + H+ + Malonyl-[acyl-carrier protein] → 3-oxo-cis-myristol-7-eoyl-[acyl-carrier protein] + Acyl carrier protein + CO2 in the cytosol. 3-oxoacyl-[acyl-carrier-protein] synthase (n-C14:1) (EC 2.3.1.41), encoded by WP_008560803.1 or fabF or WP_008562611.1 or KUV39_RS01120.
- 3-oxo-cis-myristol-7-eoyl-[acyl-carrier protein] + H+ + Nicotinamide adenine dinucleotide phosphate - reduced → (R)-3-hydroxy-cis-myristol-7-eoyl-[acyl-carrier protein] + Nicotinamide adenine dinucleotide phosphate in the cytosol. 3-oxoacyl-[acyl-carrier-protein] reductase (n-C14:1) (EC 1.1.1.100), encoded by phbB or KUV39_RS11225 or fabG or WP_027238781.1 or WP_050685911.1.
- (R)-3-hydroxy-cis-myristol-7-eoyl-[acyl-carrier protein] → H2O + Trans-3-cis-7-myristoleoyl-[acyl-carrier protein] in the cytosol. 3-hydroxyacyl-[acyl-carrier-protein] dehydratase (n-C14:1) (EC 4.2.1.61), encoded by WP_008558920.1 or fabA.
- H+ + Nicotinamide adenine dinucleotide - reduced + Trans-3-cis-7-myristoleoyl-[acyl-carrier protein] → Nicotinamide adenine dinucleotide + Cis-tetradec-7-enoyl-[acyl-carrier protein] (n-C14:1) in the cytosol. Enoyl-[acyl-carrier-protein] reductase (NADH) (n-C14:1) (EC 1.3.1.9), encoded by WP_008561571.1 or WP_050686042.1.
- H+ + Nicotinamide adenine dinucleotide phosphate - reduced + Trans-3-cis-7-myristoleoyl-[acyl-carrier protein] → Nicotinamide adenine dinucleotide phosphate + Cis-tetradec-7-enoyl-[acyl-carrier protein] (n-C14:1) in the cytosol. Enoyl-[acyl-carrier-protein] reductase (NADPH) (n-C14:1) (EC 1.3.1.10), encoded by WP_008561571.1.
- H+ + Nicotinamide adenine dinucleotide phosphate - reduced + Trans-3-cis-5-dodecenoyl-[acyl-carrier protein] → Cis-dodec-5-enoyl-[acyl-carrier protein] (n-C12:1) + Nicotinamide adenine dinucleotide phosphate in the cytosol. Enoyl-[acyl-carrier-protein] reductase (NADPH) (n-C12:1) (EC 1.3.1.10), encoded by WP_008561571.1.
- H+ + Nicotinamide adenine dinucleotide phosphate - reduced + Trans-Oct-2-enoyl-[acyl-carrier protein] → Nicotinamide adenine dinucleotide phosphate + Octanoyl-ACP (n-C8:0ACP) in the cytosol. Enoyl-[acyl-carrier-protein] reductase (NADPH) (n-C8:0) (EC 2.3.1.86), encoded by WP_008561571.1.
- H+ + Nicotinamide adenine dinucleotide phosphate - reduced + Trans-Hex-2-enoyl-[acyl-carrier protein] → Hexanoyl-ACP (n-C6:0ACP) + Nicotinamide adenine dinucleotide phosphate in the cytosol. Enoyl-[acyl-carrier-protein] reductase (NADPH) (n-C6:0) (EC 2.3.1.86), encoded by WP_008561571.1.
- But-2-enoyl-[acyl-carrier protein] + H+ + Nicotinamide adenine dinucleotide phosphate - reduced → Butyryl-ACP (n-C4:0ACP) + Nicotinamide adenine dinucleotide phosphate in the cytosol. Enoyl-[acyl-carrier-protein] reductase (NADPH) (n-C4:0) (EC 2.3.1.86), encoded by WP_008561571.1.
- 2 D-Alanine + ATP ⇌ ADP + D-Alanyl-D-alanine + H+ + Phosphate in the cytosol. D-alanine-D-alanine ligase (reversible) (EC 6.3.2.4), encoded by KUV39_RS00305.
- D-Alanyl-D-alanine + ATP + UDP-N-acetylmuramoyl-L-alanyl-D-gamma-glutamyl-meso-2,6-diaminopimelate → ADP + H+ + Phosphate + UDP-N-acetylmuramoyl-L-alanyl-D-glutamyl-meso-2,6-diaminopimeloyl-D-alanyl-D-alanine in the cytosol. UDP-N-acetylmuramoyl-L-alanyl-D-glutamyl-meso-2,6-diaminopimeloyl-D-alanyl-D-alanine synthetase (EC 6.3.2.10), encoded by WP_050686186.1.
- Undecaprenyl phosphate + UDP-N-acetylmuramoyl-L-alanyl-D-glutamyl-meso-2,6-diaminopimeloyl-D-alanyl-D-alanine → Undecaprenyl-diphospho-N-acetylmuramoyl-L-alanyl-D-glutamyl-meso-2,6-diaminopimeloyl-D-alanyl-D-alanine + UMP in the cytosol. Phospho-N-acetylmuramoyl-pentapeptide-transferase (meso-2,6-diaminopimelate) (EC 2.7.8.13), encoded by mraY.
- UDP-N-acetyl-D-glucosamine + Undecaprenyl-diphospho-N-acetylmuramoyl-L-alanyl-D-glutamyl-meso-2,6-diaminopimeloyl-D-alanyl-D-alanine → H+ + Undecaprenyl-diphospho-N-acetylmuramoyl-(N-acetylglucosamine)-L-ala-D-glu-meso-2,6-diaminopimeloyl-D-ala-D-ala + UDP in the cytosol. UDP-N-acetylglucosamine-N-acetylmuramyl-(pentapeptide)pyrophosphoryl-undecaprenol N-acetylglucosamine transferase (EC 2.4.1.227), encoded by WP_037302894.1.
- ATP [cytosol] + Coenzyme A [cytosol] + Decanoate (n-C10:0) [periplasm] + H+ [periplasm] → AMP [cytosol] + Decanoyl-CoA (n-C10:0CoA) [cytosol] + H+ [cytosol] + Diphosphate [cytosol]. Fatty-acid-CoA ligase (decanoate transport via vectoral Co-A coupling), encoded by WP_008560557.1 or WP_008560615.1 or WP_050685902.1 or WP_050686434.1 or WP_082204876.1.
- Decanoyl-CoA (n-C10:0CoA) + H2O → Coenzyme A + Decanoate (n-C10:0) + H+ in the cytosol. Fatty-acid-CoA thioesterase (decanoate) (EC 3.1.2.2), encoded by WP_008561308.1.
- ATP [cytosol] + Coenzyme A [cytosol] + Dodecanoate (n-C12:0) [periplasm] + H+ [periplasm] → AMP [cytosol] + Dodecanoyl-CoA (n-C12:0CoA) [cytosol] + H+ [cytosol] + Diphosphate [cytosol]. Fatty-acid-CoA ligase (dodecanoate transport via vectoral Co-A coupling), encoded by WP_008560557.1 or WP_008560615.1 or WP_050685902.1 or WP_050686434.1 or WP_082204876.1.
- Dodecanoyl-CoA (n-C12:0CoA) + H2O → Coenzyme A + Dodecanoate (n-C12:0) + H+ in the cytosol. Fatty-acid-CoA thioesterase (dodecanoate) (EC 3.1.2.2), encoded by WP_008561308.1.
- ATP [cytosol] + Coenzyme A [cytosol] + H+ [periplasm] + Tetradecanoate (n-C14:0) [periplasm] → AMP [cytosol] + H+ [cytosol] + Diphosphate [cytosol] + Tetradecanoyl-CoA (n-C14:0CoA) [cytosol]. Fatty-acid-CoA ligase (tetradecanoate transport via vectoral Co-A coupling), encoded by WP_008560557.1 or WP_008560615.1 or WP_050685902.1 or WP_050686434.1 or WP_082204876.1.
- H2O + Tetradecanoyl-CoA (n-C14:0CoA) → Coenzyme A + H+ + Tetradecanoate (n-C14:0) in the cytosol. Fatty-acid-CoA thioesterase (tetradecanoate) (EC 3.1.2.2), encoded by WP_008561308.1.
- ATP [cytosol] + Coenzyme A [cytosol] + H+ [periplasm] + Tetradecenoate (n-C14:1) [periplasm] → AMP [cytosol] + H+ [cytosol] + Diphosphate [cytosol] + Tetradecenoyl-CoA (n-C14:1CoA) [cytosol]. Fatty-acid-CoA ligase (tetradecenoate transport via vectoral Co-A coupling), encoded by WP_008560557.1 or WP_050685902.1 or WP_082204876.1.
- H2O + Tetradecenoyl-CoA (n-C14:1CoA) → Coenzyme A + H+ + Tetradecenoate (n-C14:1) in the cytosol. Fatty-acid-CoA thioesterase (tetradecenoate), encoded by WP_008561308.1.
- ATP [cytosol] + Coenzyme A [cytosol] + H+ [periplasm] + Hexadecanoate (n-C16:0) [periplasm] → AMP [cytosol] + H+ [cytosol] + Palmitoyl-CoA (n-C16:0CoA) [cytosol] + Diphosphate [cytosol]. Fatty-acid-CoA ligase (hexadecanoate transport via vectoral Co-A coupling), encoded by WP_008560557.1 or WP_008560615.1 or WP_050685902.1 or WP_050686434.1 or WP_082204876.1.
- H2O + Palmitoyl-CoA (n-C16:0CoA) → Coenzyme A + H+ + Hexadecanoate (n-C16:0) in the cytosol. Fatty-acid-CoA thioesterase (hexadecanoate) (EC 3.1.2.22), encoded by WP_008561308.1.
- ATP [cytosol] + Coenzyme A [cytosol] + H+ [periplasm] + Hexadecenoate (n-C16:1) [periplasm] → AMP [cytosol] + H+ [cytosol] + Hexadecenoyl-CoA (n-C16:1CoA) [cytosol] + Diphosphate [cytosol]. Fatty-acid-CoA ligase (hexadecenoate transport via vectoral Co-A coupling), encoded by WP_008560557.1 or WP_050685902.1 or WP_082204876.1.
- H2O + Hexadecenoyl-CoA (n-C16:1CoA) → Coenzyme A + H+ + Hexadecenoate (n-C16:1) in the cytosol. Fatty-acid-CoA thioesterase (hexadecenoate), encoded by WP_008561308.1.
- ATP [cytosol] + Coenzyme A [cytosol] + H+ [periplasm] + Octadecanoate (n-C18:0) [periplasm] → AMP [cytosol] + H+ [cytosol] + Diphosphate [cytosol] + Stearoyl-CoA (n-C18:0CoA) [cytosol]. Fatty-acid-CoA ligase (octadecanoate transport via vectoral Co-A coupling), encoded by WP_008560557.1 or WP_050685902.1 or WP_082204876.1.
- H2O + Stearoyl-CoA (n-C18:0CoA) → Coenzyme A + H+ + Octadecanoate (n-C18:0) in the cytosol. Fatty-acid-CoA thioesterase (octadecanoate) (EC 3.1.2.2), encoded by WP_008561308.1.
- ATP [cytosol] + Coenzyme A [cytosol] + H+ [periplasm] + Octadecenoate (n-C18:1) [periplasm] → AMP [cytosol] + H+ [cytosol] + Octadecenoyl-CoA (n-C18:1CoA) [cytosol] + Diphosphate [cytosol]. Fatty-acid-CoA ligase (octadecenoate transport via vectoral Co-A coupling), encoded by WP_008560557.1 or WP_050685902.1 or WP_082204876.1.
- H2O + Octadecenoyl-CoA (n-C18:1CoA) → Coenzyme A + H+ + Octadecenoate (n-C18:1) in the cytosol. Fatty-acid-CoA thioesterase (octadecenoate), encoded by WP_008561308.1.
- ATP [cytosol] + Coenzyme A [cytosol] + H+ [periplasm] + Hexanoate (n-C6:0) [periplasm] → AMP [cytosol] + H+ [cytosol] + Hexanoyl-CoA (n-C6:0CoA) [cytosol] + Diphosphate [cytosol]. Fatty-acid-CoA ligase (hexanoate transport via vectoral Co-A coupling), encoded by WP_008560557.1 or WP_008560615.1 or WP_050685902.1 or WP_050686434.1 or WP_082204876.1.
- H2O + Hexanoyl-CoA (n-C6:0CoA) → Coenzyme A + H+ + Hexanoate (n-C6:0) in the cytosol. Fatty-acid-CoA thioesterase (hexanoate), encoded by WP_008561308.1.
- ATP [cytosol] + Coenzyme A [cytosol] + H+ [periplasm] + Octanoate (n-C8:0) [periplasm] → AMP [cytosol] + H+ [cytosol] + Octanoyl-CoA (n-C8:0CoA) [cytosol] + Diphosphate [cytosol]. Fatty-acid-CoA ligase (octanoate transport via vectoral Co-A coupling), encoded by WP_008560557.1 or WP_008560615.1 or WP_050685902.1 or WP_050686434.1 or WP_082204876.1.
- H2O + Octanoyl-CoA (n-C8:0CoA) → Coenzyme A + H+ + Octanoate (n-C8:0) in the cytosol. Fatty-acid-CoA thioesterase (octanoate), encoded by WP_008561308.1.
- Acetyl-CoA + D-Glucosamine 1-phosphate → N-Acetyl-D-glucosamine 1-phosphate + Coenzyme A + H+ in the cytosol. Glucosamine-1-phosphate N-acetyltransferase (EC 2.3.1.157), encoded by WP_008560502.1.
- N-Acetyl-D-glucosamine 1-phosphate + H+ + UTP → Diphosphate + UDP-N-acetyl-D-glucosamine in the cytosol. UDP-N-acetylglucosamine diphosphorylase (EC 2.7.7.23), encoded by WP_008560502.1.
- Phosphoenolpyruvate + UDP-N-acetyl-D-glucosamine → Phosphate + UDP-N-acetyl-3-O-(1-carboxyvinyl)-D-glucosamine in the cytosol. UDP-N-acetylglucosamine 1-carboxyvinyltransferase (EC 2.5.1.7), encoded by murA.
- H+ + Nicotinamide adenine dinucleotide phosphate - reduced + UDP-N-acetyl-3-O-(1-carboxyvinyl)-D-glucosamine → Nicotinamide adenine dinucleotide phosphate + UDP-N-acetylmuramate in the cytosol. UDP-N-acetylenolpyruvoylglucosamine reductase (EC 1.3.1.98), encoded by murB.
- L-Alanine + ATP + UDP-N-acetylmuramate → ADP + H+ + Phosphate + UDP-N-acetylmuramoyl-L-alanine in the cytosol. UDP-N-acetylmuramoyl-L-alanine synthetase (EC 6.3.2.8), encoded by murC.
- ATP + D-Glutamate + UDP-N-acetylmuramoyl-L-alanine → ADP + H+ + Phosphate + UDP-N-acetylmuramoyl-L-alanyl-D-glutamate in the cytosol. UDP-N-acetylmuramoyl-L-alanyl-D-glutamate synthetase (EC 6.3.2.9), encoded by WP_008561474.1.
- Meso-2,6-Diaminoheptanedioate + ATP + UDP-N-acetylmuramoyl-L-alanyl-D-glutamate → ADP + H+ + Phosphate + UDP-N-acetylmuramoyl-L-alanyl-D-gamma-glutamyl-meso-2,6-diaminopimelate in the cytosol. UDP-N-acetylmuramoyl-L-alanyl-D-glutamyl-meso-2,6-diaminopimelate synthetase (EC 6.3.2.13), encoded by WP_008560292.1.
- CTP + D-Glucose 1-phosphate + H+ ⇌ Diphosphate + CDP-glucose in the cytosol. Alpha-D-glucose cytidylyltransferase (EC 2.7.7.33), encoded by WP_008559629.1.
- CDP-glucose → H2O + CDP-4-dehydro-6-deoxy-D-glucose in the cytosol. CDP glucose 4 6 dehydratase (EC 4.2.1.45), no gene assigned.
- H+ + Nicotinamide adenine dinucleotide - reduced + CDP-4-dehydro-6-deoxy-D-glucose → H2O + Nicotinamide adenine dinucleotide + CDP-4-dehydro-3-6-dideoxy-D-glucose in the cytosol. CDP 4 dehydro 6 deoxyglucose reductase, no gene assigned.
- H+ + Nicotinamide adenine dinucleotide - reduced + CDP-4-dehydro-3-6-dideoxy-D-glucose → Nicotinamide adenine dinucleotide + CDP-abequose in the cytosol. CDP abequose synthase, no gene assigned.
- CDP-abequose + Undecaprenyl diphosphate galactose-rhamnose-mannose → CDP + H+ + Undecaprenyl diphosphate galactose-rhamnose-mannose-abequose in the cytosol. Abequosyl transferase, no gene assigned.
- Acetyl-CoA + Undecaprenyl diphosphate galactose-rhamnose-mannose-abequose → Coenzyme A + Undecaprenyl diphosphate galactose-rhamnose-mannose-abequose-acetyl in the cytosol. O-antigen Acetyl-Transferase, no gene assigned.
- DTTP + D-Glucose 1-phosphate + H+ → DTDPglucose + Diphosphate in the cytosol. Glucose-1-phosphate thymidylyltransferase (EC 2.7.7.24), encoded by WP_008559629.1 or WP_050686495.1.
- DTDPglucose → DTDP-4-dehydro-6-deoxy-D-glucose + H2O in the cytosol. DTDPglucose 4,6-dehydratase (EC 4.2.1.46), encoded by WP_037303082.1 or WP_050686499.1 or WP_050687672.1.
- DTDP-4-dehydro-6-deoxy-D-glucose → DTDP-4-dehydro-6-deoxy-L-mannose in the cytosol. DTDP-4-dehydrorhamnose 3,5-epimerase (EC 5.1.3.13), encoded by WP_008561318.1 or WP_050686501.1.
- DTDP-4-dehydro-6-deoxy-L-mannose + H+ + Nicotinamide adenine dinucleotide phosphate - reduced → DTDP-L-rhamnose + Nicotinamide adenine dinucleotide phosphate in the cytosol. DTDP-4-dehydrorhamnose reductase (EC 1.1.1.133), encoded by WP_050686497.1.
- DTDP-L-rhamnose + Undecaprenyl diphosphate galactose → DTDP + H+ + Undecaprenyl diphosphate galactose-rhamnose in the cytosol. Rhamnosyl transferase, no gene assigned.
- GDP-D-mannose + Undecaprenyl diphosphate galactose-rhamnose → GDP + H+ + Undecaprenyl diphosphate galactose-rhamnose-mannose in the cytosol. Mannosyl transferase, no gene assigned.
- D-Glucose 1-phosphate + H+ + UTP → Diphosphate + UDPglucose in the cytosol. UTP-glucose-1-phosphate uridylyltransferase (irreversible) (EC 2.7.7.9), encoded by galU.
- H2O + 2 Nicotinamide adenine dinucleotide + UDPglucose → 3 H+ + 2 Nicotinamide adenine dinucleotide - reduced + UDP-D-glucuronate in the cytosol. UDPglucose 6-dehydrogenase (EC 1.1.1.22), encoded by KUV39_RS18300.
- D-Fructose 6-phosphate + L-Glutamine → D-Glucosamine 6-phosphate + L-Glutamate in the cytosol. Glutamine-fructose-6-phosphate transaminase (EC 2.6.1.16), encoded by WP_008562907.1 or WP_050687103.1.
- D-Glucosamine 1-phosphate ⇌ D-Glucosamine 6-phosphate in the cytosol. Phosphoglucosamine mutase (EC 5.4.2.10), encoded by WP_050687251.1.
- D-Glutamate ⇌ L-Glutamate in the cytosol. Glutamate racemase (EC 5.1.1.3), encoded by WP_008560884.1.
- H2O + 1D-myo-Inositol 1-phosphate → Myo-Inositol + Phosphate in the cytosol. Myo-inositol 1-phosphatase (EC 3.1.3.25), encoded by WP_008560405.1 or WP_050672236.1.
- 2 Undecaprenyl-diphospho-N-acetylmuramoyl-(N-acetylglucosamine)-L-ala-D-glu-meso-2,6-diaminopimeloyl-D-ala-D-ala → 2 H+ + Two linked disacharide pentapeptide murein units (uncrosslinked, middle of chain) + 2 Undecaprenyl diphosphate in the extracellular space. Murein polymerizing transglycosylase, encoded by WP_037303067.1.
- Two linked disacharide pentapeptide murein units (uncrosslinked, middle of chain) → D-Alanine + Two disacharide linked murein units, pentapeptide crosslinked tetrapeptide (A2pm->D-ala) (middle of chain) in the extracellular space. Murein crosslinking transpeptidase 1A:(A2pm->D-ala) (periplasm), encoded by WP_037303067.1.
- Two linked disacharide pentapeptide murein units (uncrosslinked, middle of chain) → D-Alanyl-D-alanine + Two disacharide linked murein units, pentapeptide corsslinked tripeptide (A2pm->A2pm) (middle of chain) in the extracellular space. Murein crosslinking transpeptidase 1B:(A2pm->A2pm) (periplasm), encoded by WP_037303067.1.
- Two linked disacharide pentapeptide murein units (uncrosslinked, middle of chain) + Undecaprenyl-diphospho-N-acetylmuramoyl-(N-acetylglucosamine)-L-ala-D-glu-meso-2,6-diaminopimeloyl-D-ala-D-ala → H+ + Three linked disacharide pentapeptide murein units (uncrosslinked, middle of chain) + Undecaprenyl diphosphate in the extracellular space. Murein polymerizing transglycosylase 2 (three linked units), encoded by WP_037303067.1.
- Three linked disacharide pentapeptide murein units (uncrosslinked, middle of chain) → 2 D-Alanine + Three disacharide linked murein units (pentapeptide crosslinked tetrapeptide (A2pm->D-ala) tetrapeptide corsslinked tetrapeptide (A2pm->D-ala)) (middle of chain) in the extracellular space. Murein crosslinking transpeptidase 1A:(A2pm->D-ala) (periplasm), encoded by WP_037303067.1.
- H2O + Undecaprenyl diphosphate → H+ + Phosphate + Undecaprenyl phosphate in the extracellular space. Undecaprenyl-diphosphatase (periplasm), encoded by KUV39_RS13825.
- H2O + Undecaprenyl diphosphate → H+ + Phosphate + Undecaprenyl phosphate in the cytosol. Undecaprenyl-diphosphatase, encoded by KUV39_RS13825.
- 2 H+ + Undecaprenyl phosphate + UDPgalactose → UMP + Undecaprenyl diphosphate galactose in the cytosol. Undecaprenol-phosphate galactosephosphotransferase, no gene assigned.
- GDP-D-mannose + H2O → GMP + 2 H+ + D-Mannose 1-phosphate in the cytosol. GDP-mannose phyrophosphatase (EC 3.6.1.21), no gene assigned.
- GDP + H+ + D-Mannose 1-phosphate → GDP-D-mannose + Phosphate in the cytosol. Mannose-1-phosphate guanylyltransferase (GDP) (EC 2.7.7.22), encoded by WP_050686589.1 or WP_050687311.1.

Genes: WP_008558920.1, fabA, phbB, KUV39_RS11225, fabG, WP_027238781.1, WP_050685911.1, WP_008560803.1, fabF, WP_008562611.1, KUV39_RS01120, KUV39_RS00305, WP_008561571.1, WP_050686042.1, WP_008561308.1, WP_008560557.1, WP_008560615.1, WP_050685902.1, WP_050686434.1, WP_082204876.1, WP_008560502.1, WP_008559629.1, WP_050686495.1, galU, WP_008562907.1, WP_050687103.1, WP_008560884.1, WP_050686589.1, WP_050687311.1, WP_037303067.1, WP_008560405.1, WP_050672236.1, mraY, WP_050687251.1, WP_008561318.1, WP_050686501.1, WP_050686497.1, WP_037303082.1, WP_050686499.1, WP_050687672.1, WP_008560292.1, murA, WP_037302894.1, WP_008561474.1, murC, murB, KUV39_RS13825, KUV39_RS18300, WP_050686186.1